Acetyl-CoA biosynthesis in Thermostaphylospora chromogena

Class: Metabolic intermediate biosynthesis. Proteins placed by automatic annotation (unreviewed entries).

Sub-pathway: acetyl-CoA from acetate
Step 1 of 2: acetate kinase (EC 2.7.2.1). Genes: ackA (SAMN04489764_3871, A0A1H1GWG7)
  acetate + ATP = acetyl phosphate + ADP [RHEA:11352]
Step 2 of 2: phosphate acetyltransferase (EC 2.3.1.8). Genes: SAMN04489764_0626 (A0A1H1AS01)
  acetyl-CoA + phosphate = acetyl phosphate + CoA [RHEA:19521]
